Efferocytosis - Camelus ferus (Wild Bactrian camel)
KEGG pathway cfr04148
Organism: Camelus ferus (Wild Bactrian camel) (Eukaryotes > Animals > Mammals > Artiodactyla)
Genes are placed on KEGG's reference pathway by orthology. The organism may not use every step.
Class: Cellular Processes > Transport and catabolism

## Interactions and regulation (reference wiring, genes placed by orthology)
* CASP3 activates XKR8 group (XKR8, XKR9, XKR7, XKR4, XKR6).
* CASP3 inhibits ATP8A1 group (ATP8A1, ATP11C, ATP11B, ATP11A, 102506116 [DRS2], 102506353 [DRS2]).
* XKR8 group binds BSG/102517059 [BSG].
* XKR8 group changes state to Phosphatidylserine.
* Phosphatidylserine binds MFGE8, GAS6, PROS1, ADGRB1, TIMD4/HAVCR2/102521706 [HAVCR1], AGER and STAB1/STAB2.
* MFGE8 binds ITGAV.
* ITGAV binds ITGB3/ITGB5.
* GAS6 binds MERTK, AXL and TYRO3.
* MERTK indirectly activates MAPK1/MAPK3.
* MAPK1/MAPK3 indirectly induces expression of PTGS2 and ATP2A2/ATP2A1/ATP2A3.
* PTGS2 indirectly activates Prostaglandin E2.
* Prostaglandin E2 activates PTGER2/PTGER4.
* PTGER2/PTGER4 indirectly activates CREB1.
* CREB1 induces expression of TGFB1.
* ATP2A2/ATP2A1/ATP2A3 indirectly inhibits CAMK2B group (CAMK2B, CAMK2A, CAMK2D, CAMK2G).
* CAMK2B group phosphorylates MAPK14 group (MAPK14, MAPK13, MAPK12, MAPK11).
* MAPK14 group phosphorylates MAPKAPK2.
* MAPKAPK2 changes state to ALOX5 (phosphorylation).
* AXL binds ELMO1.
* ELMO1 binds DOCK1.
* DOCK1 activates RAC1.
* RAC1 activates ABCA1.
* TYRO3 binds ELMO1.
* PROS1 binds MERTK and TYRO3.
* ADGRB1 binds ELMO1.
* TIMD4/HAVCR2/102521706 [HAVCR1] activates RAC1.
* AGER binds RAC1.
* STAB1/STAB2 binds GULP1.
* GULP1 activates RAC1.
* ATP8A1 group binds CDC50A/CDC50B/102520021 [TMEM30].
* ATP8A1 group changes state to Phosphatidylserine.
* ATP binds P2RY2/P2RY6/P2RY12.
* UTP binds P2RY2/P2RY6/P2RY12.
* Sphingosine 1-phosphate binds S1PR1.
* S1PR1 activates NFATC2 group (NFATC2, NFATC1, NFATC3, NFATC4).
* NFATC2 group induces expression of HIF1A/ARNT.
* HIF1A/ARNT induces expression of EPO.
* EPO binds EPOR.
* EPOR activates JAK2.
* JAK2 phosphorylates MAPK1/MAPK3.
* MAPK1/MAPK3 activates CEBPB.
* CEBPB induces expression of PPARG.
* PPARG binds RXRA.
* PPARG induces expression of MERTK, GAS6, MFGE8 and CD36/102523265 [CD36].
* CX3CL1 binds CX3CR1.
* CX3CR1 indirectly induces expression of MERTK.
* THBS1 binds CD36/102523265 [CD36].
* CD36/102523265 [CD36] indirectly activates MAP2K1/MAP2K2.
* MAP2K1/MAP2K2 phosphorylates MAPK1/MAPK3.
* ANO6 group (ANO6, ANO3, ANO4, ANO5, ANO7, ANO9) changes state to Phosphatidylserine.
* CALR binds LRP1 and C1QA/C1QB/C1QC.
* C1QA/C1QB/C1QC binds LRP1 and SCARF1.
* LRP1 binds GULP1.
* SCARF1 binds GULP1.
* CD47 binds SIRPA group (SIRPA, 102515639 [SIRPA_B1_G], 106730357 [SIRPA_B1_G], 116657976 [SIRPA_B1_G], 116657977 [SIRPA_B1_G], 116657978 [SIRPA_B1_G]).
* SIRPA group activates PTPN6, PTPN11/102505930 [PTPN11], 102519870 [SIGLEC10] and PECAM1.
* 102519870 [SIGLEC10] activates PTPN6 and PTPN11/102505930 [PTPN11].
* PECAM1 activates PTPN6.
* PECAM1 binds PECAM1.
* ADAM17/ADAM10/ADAM9 inhibits MERTK.
* MEGF10/MEGF11 binds C1QA/C1QB/C1QC and GULP1.
* BCAR1 binds CRK/CRKL.
* CRK/CRKL activates DOCK1 by binding.
* RAB5A/RAB5B/RAB5C binds TGFBRAP1 group (TGFBRAP1, VPS8, VPS11, VPS16, VPS18, VPS33A).
* S-Adenosyl-L-methionine activates DNMT3A.
* DNMT3A indirectly inhibits DUSP16 group (DUSP16, DUSP5, DUSP8, DUSP2, DUSP4, DUSP7).
* DUSP16 group inhibits MAPK1/MAPK3.
* NAD+ activates SIRT1.
* SIRT1 activates PBX1.
* PBX1 induces expression of IL10.
* SLC66A1 changes state to L-Arginine.
* VPS11 group (VPS11, VPS16, VPS18, VPS33A, VPS39, VPS41) binds RAB7A/RAB7B.
* LIPA activates NR1H3/NR1H2 and PPARD/PPARG.
* NR1H3/NR1H2 induces expression of 102522465 [ALOX15]/116669221 [ALOX15], ABCA1 and TGFB1.
* PLA2G15 activates PPARD/PPARG.

## Genes
* 102517471: cytochrome b-c1 complex subunit Rieske, mitochondrial isoform X1 [K00411; EC 7.1.1.8]
* 102522465: arachidonate 15-lipoxygenase [K00460; EC 1.13.11.33]
* 116669221: arachidonate 15-lipoxygenase-like [K00460; EC 1.13.11.33]
* ALOX5 (102507744): LOW QUALITY PROTEIN: arachidonate 5-lipoxygenase [K00461; EC 1.13.11.34]
* LIPA (102517055): lysosomal acid lipase/cholesteryl ester hydrolase isoform X1 [K01052; EC 3.1.1.13]
* CASP1 (102514999): caspase-1 [K01370; EC 3.4.22.36]
* ARG1 (102520827): arginase-1 [K01476; EC 3.5.3.1]
* ARG2 (102521415): arginase-2, mitochondrial [K01476; EC 3.5.3.1]
* ODC1 (102510570): ornithine decarboxylase [K01581; EC 4.1.1.17]
* 102513463: LOW QUALITY PROTEIN: antizyme inhibitor 2-like [K01581; EC 4.1.1.17]
* CASP3 (102520133): caspase-3 [K02187; EC 3.4.22.56]
* PANX1 (102512667): LOW QUALITY PROTEIN: pannexin-1 [K03443]
* PROS1 (102511834): protein S [K03908]
* C1QA (102520194): complement C1q subcomponent subunit A [K03986]
* C1QB (116668289): complement C1q subcomponent subunit B [K03987]
* C1QC (116668288): complement C1q subcomponent subunit C [K03988]
* CX3CR1 (102513075): CX3C chemokine receptor 1 [K04192]
* PTGER2 (102511634): prostaglandin E2 receptor EP2 subtype isoform X1 [K04259]
* PTGER4 (102512418): prostaglandin E2 receptor EP4 subtype [K04261]
* P2RY2 (102505877): P2Y purinoceptor 2 [K04269]
* P2RY6 (102505617): P2Y purinoceptor 6 isoform X1 [K04272]
* S1PR1 (102518962): sphingosine 1-phosphate receptor 1 [K04288]
* P2RY12 (102521426): P2Y purinoceptor 12 [K04298]
* MAP2K1 (102515937): dual specificity mitogen-activated protein kinase kinase 1 [K04368; EC 2.7.12.2]
* MAP2K2 (102511209): dual specificity mitogen-activated protein kinase kinase 2 isoform X1 [K04369; EC 2.7.12.2]
* MAPK1 (102517586): mitogen-activated protein kinase 1 [K04371; EC 2.7.11.24]
* MAPK3 (102521659): mitogen-activated protein kinase 3 [K04371; EC 2.7.11.24]
* RAC1 (102516893): ras-related C3 botulinum toxin substrate 1 isoform X1 [K04392]
* CASP7 (102509752): caspase-7 [K04397; EC 3.4.22.60]
* CRK (102511476): adapter molecule crk isoform X1 [K04438]
* CRKL (102516584): crk-like protein [K04438]
* MAPK14 (102511078): mitogen-activated protein kinase 14 isoform X1 [K04441; EC 2.7.11.24]
* MAPK13 (102511298): mitogen-activated protein kinase 13 isoform X1 [K04441; EC 2.7.11.24]
* MAPK12 (102516847): mitogen-activated protein kinase 12 isoform X1 [K04441; EC 2.7.11.24]
* MAPK11 (102519781): mitogen-activated protein kinase 11 [K04441; EC 2.7.11.24]
* MAPKAPK2 (102508766): MAP kinase-activated protein kinase 2 [K04443; EC 2.7.11.1]
* NFATC1 (102523589): nuclear factor of activated T-cells, cytoplasmic 1 isoform X1 [K04446]
* JAK2 (102520220): LOW QUALITY PROTEIN: tyrosine-protein kinase JAK2 [K04447; EC 2.7.10.2]
* DUSP16 (102509624): dual specificity protein phosphatase 16 [K04459; EC 3.1.3.16, 3.1.3.48]
* DUSP5 (102510084): dual specificity protein phosphatase 5 [K04459; EC 3.1.3.16, 3.1.3.48]
* DUSP8 (102511459): dual specificity protein phosphatase 8 [K04459; EC 3.1.3.16, 3.1.3.48]
* DUSP2 (102513163): dual specificity protein phosphatase 2 [K04459; EC 3.1.3.16, 3.1.3.48]
* DUSP4 (102515857): dual specificity protein phosphatase 4 [K04459; EC 3.1.3.16, 3.1.3.48]
* DUSP7 (102520352): dual specificity protein phosphatase 7 [K04459; EC 3.1.3.16, 3.1.3.48]
* PPARD (102508262): peroxisome proliferator-activated receptor delta isoform X1 [K04504]
* CAMK2B (102506589): calcium/calmodulin-dependent protein kinase type II subunit beta isoform X1 [K04515; EC 2.7.11.17]
* CAMK2A (102512557): calcium/calmodulin-dependent protein kinase type II subunit alpha isoform X1 [K04515; EC 2.7.11.17]
* CAMK2D (102521522): calcium/calmodulin-dependent protein kinase type II subunit delta isoform X1 [K04515; EC 2.7.11.17]
* CAMK2G (102522167): calcium/calmodulin-dependent protein kinase type II subunit gamma isoform X1 [K04515; EC 2.7.11.17]
* LRP1 (102514143): LOW QUALITY PROTEIN: prolow-density lipoprotein receptor-related protein 1 [K04550]
* ADGRB1 (102514681): adhesion G protein-coupled receptor B1 isoform X1 [K04596]
* SPHK1 (102523205): sphingosine kinase 1 isoform X1 [K04718; EC 2.7.1.91]
* SPHK2 (102524512): LOW QUALITY PROTEIN: sphingosine kinase 2 [K04718; EC 2.7.1.91]
* EPOR (102509678): erythropoietin receptor isoform X3 [K05079]
* AXL (102506332): tyrosine-protein kinase receptor UFO isoform X1 [K05115; EC 2.7.10.1]
* TYRO3 (102507823): tyrosine-protein kinase receptor TYRO3 isoform X1 [K05116; EC 2.7.10.1]
* MERTK (102520276): tyrosine-protein kinase Mer isoform X1 [K05117; EC 2.7.10.1]
* EPO (102508972): erythropoietin [K05437]
* IL10 (102518112): interleukin-10 [K05443]
* GAS6 (102520730): growth arrest-specific 6 [K05464]
* CX3CL1 (102511750): C-X3-C motif chemokine 1 [K05508]
* ABCA1 (102509338): LOW QUALITY PROTEIN: phospholipid-transporting ATPase ABCA1 [K05641]
* PTPN6 (102513195): tyrosine-protein phosphatase non-receptor type 6 isoform X1 [K05697; EC 3.1.3.48]
* BCAR1 (102522119): breast cancer anti-estrogen resistance protein 1 isoform X1 [K05726]
* ATP2A2 (102506121): LOW QUALITY PROTEIN: sarcoplasmic/endoplasmic reticulum calcium ATPase 2 [K05853; EC 7.2.2.10]
* ATP2A1 (102507440): LOW QUALITY PROTEIN: sarcoplasmic/endoplasmic reticulum calcium ATPase 1 [K05853; EC 7.2.2.10]
* ATP2A3 (102513364): sarcoplasmic/endoplasmic reticulum calcium ATPase 3 isoform X1 [K05853; EC 7.2.2.10]
* CREB1 (102508765): cyclic AMP-responsive element-binding protein 1 isoform X1 [K05870]
* ADAM17 (102508816): disintegrin and metalloproteinase domain-containing protein 17 isoform X2 [K06059; EC 3.4.24.86]
* PLA2G15 (102520182): group XV phospholipase A2 isoform X1 [K06129; EC 3.1.1.5]
* 102523265: platelet glycoprotein 4 [K06259]
* CD36 (102524028): platelet glycoprotein 4 [K06259]
* CD47 (102509778): leukocyte surface antigen CD47 isoform X1 [K06266]
* PECAM1 (102519609): platelet endothelial cell adhesion molecule [K06471]
* ITGAV (102508062): integrin alpha-V isoform X2 [K06487]
* ITGB3 (102512014): integrin beta-3 isoform X1 [K06493]
* 102517059: LOW QUALITY PROTEIN: basigin [K06535]
* BSG (102523970): basigin isoform X1 [K06535]
* SIRPA (102513269): tyrosine-protein phosphatase non-receptor type substrate 1 [K06551]
* 102515639: signal-regulatory protein beta-1 isoform X1 [K06551]
* 106730357: signal-regulatory protein beta-1-like isoform X1 [K06551]
* 116657976: signal-regulatory protein beta-1-like isoform X1 [K06551]
* 116657977: LOW QUALITY PROTEIN: tyrosine-protein phosphatase non-receptor type substrate 1-like [K06551]
* 116657978: LOW QUALITY PROTEIN: tyrosine-protein phosphatase non-receptor type substrate 1-like [K06551]
* ITGB5 (102524464): integrin beta 5 [K06588]
* ADAM10 (102518129): disintegrin and metalloproteinase domain-containing protein 10 [K06704; EC 3.4.24.81]
* 102519870: sialic acid binding Ig-like lectin 10 [K06749]
* ADAM9 (102514070): disintegrin and metalloproteinase domain-containing protein 9 [K06834; EC 3.4.24.-]
* 102505930: tyrosine-protein phosphatase non-receptor type 11-like isoform X1 [K07293; EC 3.1.3.48]
* PTPN11 (102523889): tyrosine-protein phosphatase non-receptor type 11 isoform X1 [K07293; EC 3.1.3.48]
* SLC2A1 (102516476): solute carrier family 2, facilitated glucose transporter member 1 [K07299]
* RAB14 (102510331): ras-related protein Rab-14 [K07881]
* RAB5A (102515139): ras-related protein Rab-5A [K07887]
* RAB5B (102505264): ras-related protein Rab-5B isoform X1 [K07888]
* RAB5C (102510298): ras-related protein Rab-5C [K07889]
* RAB7A (102522214): ras-related protein Rab-7a [K07897; EC 3.6.5.2]
* RAB7B (102520756): Ras-related protein Rab-7B [K07898]
* RAB17 (102519360): Ras-related protein Rab-17 [K07909]
* CALR (102514762): calreticulin [K08057]
* SLC16A1 (102511096): monocarboxylate transporter 1 [K08179]
* 102516426: monocarboxylate transporter 1 isoform X1 [K08179]
* HIF1A (102514077): hypoxia-inducible factor 1-alpha isoform X1 [K08268]
* GPR132 (102514249): probable G-protein coupled receptor 132 isoform X1 [K08426]
* RXRA (102518674): retinoic acid receptor RXR-alpha isoform X1 [K08524]
* PPARG (102516350): peroxisome proliferator-activated receptor gamma isoform X1 [K08530]
* NR1H2 (102505580): oxysterols receptor LXR-beta [K08535]
* NR1H3 (102524294): oxysterols receptor LXR-alpha isoform X1 [K08536]
* CPT1A (102517968): carnitine O-palmitoyltransferase 1, liver isoform isoform X1 [K08765; EC 2.3.1.21]
* ARNT (102511573): aryl hydrocarbon receptor nuclear translocator isoform X1 [K09097]
* PBX1 (102517981): pre-B-cell leukemia transcription factor 1 [K09355]
* CEBPB (116657836): CCAAT/enhancer binding protein (C/EBP), beta [K10048]
* CH25H (102516799): cholesterol 25-hydroxylase [K10223; EC 1.14.99.38]
* SIRT1 (102515768): NAD-dependent protein deacetylase sirtuin-1 isoform X2 [K11411; EC 2.3.1.286]
* PTGS2 (102509586): prostaglandin G/H synthase 2 [K11987; EC 1.14.99.1]
* ELMO1 (102523792): engulfment and cell motility protein 1 isoform X3 [K12366]
* SGK1 (102516719): serine\/threonine-protein kinase Sgk1 isoform X2 [K13302; EC 2.7.11.1]
* TGFB1 (102509937): transforming growth factor beta-1 proprotein isoform X1 [K13375]
* DOCK1 (102514294): LOW QUALITY PROTEIN: dedicator of cytokinesis protein 1 [K13708]
* 102506116: phospholipid-transporting ATPase IB [K14802; EC 7.6.2.1]
* 102506353: phospholipid-transporting ATPase IB isoform X1 [K14802; EC 7.6.2.1]
* ATP8A1 (102516996): phospholipid-transporting ATPase IA isoform X1 [K14802; EC 7.6.2.1]
* PLA2G6 (102514758): 85/88 kDa calcium-independent phospholipase A2 isoform X1 [K16343; EC 3.1.1.4]
* THBS1 (102519986): thrombospondin-1 [K16857]
* MFGE8 (102506112): lactadherin isoform X1 [K17253]
* NFATC2 (102521501): nuclear factor of activated T-cells, cytoplasmic 2 isoform X1 [K17332]
* NFATC3 (102514634): nuclear factor of activated T-cells, cytoplasmic 3 isoform X1 [K17333]
* NFATC4 (102506833): nuclear factor of activated T-cells, cytoplasmic 4 [K17334]
* DNMT3A (102513850): DNA (cytosine-5)-methyltransferase 3A isoform X2 [K17398; EC 2.1.1.37]
* STAB2 (102517020): stabilin-2 [K19013]
* STAB1 (102516850): stabilin-1 [K19020]
* ANO5 (102514972): anoctamin-5 [K19480]
* ANO3 (102513571): anoctamin-3 [K19498]
* ANO4 (102510049): anoctamin-4 [K19499]
* ANO6 (102504363): anoctamin-6 [K19500]
* ANO7 (116663537): anoctamin-7 [K19501]
* ANO9 (102511107): anoctamin-9 [K19503]
* CPT1C (102505825): carnitine O-palmitoyltransferase 1, brain isoform isoform X1 [K19524; EC 2.3.1.21]
* AGER (102523226): LOW QUALITY PROTEIN: advanced glycosylation end product-specific receptor [K19722]
* TGFBRAP1 (102508300): vacuolar protein sorting-associated protein 3 [K20177]
* VPS8 (102520274): vacuolar protein sorting-associated protein 8 [K20178]
* VPS11 (102513384): vacuolar protein sorting-associated protein 11 [K20179]
* VPS16 (102511824): vacuolar protein sorting-associated protein 16 [K20180]
* VPS18 (102505337): vacuolar protein sorting-associated protein 18 [K20181]
* VPS33A (102522205): vacuolar protein sorting-associated protein 33A [K20182]
* VPS39 (102507412): Vam6/Vps39-like protein vacuolar protein sorting-associated protein 39 [K20183]
* VPS41 (102505896): vacuolar protein sorting-associated protein 41 [K20184]
* 102521706: hepatitis A virus cellular receptor 1 [K20413]
* HAVCR2 (102521456): hepatitis A virus cellular receptor 2 isoform X1 [K20414]
* GULP1 (102506503): PTB domain-containing engulfment adapter protein 1 [K23285]
* SLC66A1 (102507088): lysosomal amino acid transporter 1 homolog isoform X2 [K23678]
* MEGF10 (102514110): multiple epidermal growth factor-like domains protein 10/11 [K24068]
* MEGF11 (102522049): multiple epidermal growth factor-like domains protein 10/11 [K24068]
* SCARF1 (102511969): scavenger receptor class F member 1 [K24318]
* XKR7 (102507145): XK-related protein 4/6/7 [K26811]
* XKR4 (102519515): XK-related protein 4/6/7 [K26811]
* XKR6 (102521182): XK-related protein 4/6/7 [K26811]
* XKR8 (102504793): XK-related protein 8 [K26813]
* XKR9 (102514594): XK-related protein 9 [K26814]
* ATP11C (102511701): phospholipid-transporting ATPase IG isoform X1 [K26934; EC 7.6.2.1]
* ATP11B (102514562): probable phospholipid-transporting ATPase IF isoform X1 [K26934; EC 7.6.2.1]
* ATP11A (102522954): probable phospholipid-transporting ATPase IH isoform X1 [K26934; EC 7.6.2.1]
* CDC50A (102514067): cell cycle control protein 50 [K26935]
* CDC50B (102518528): cell cycle control protein 50 [K26935]
* 102520021: cell cycle control protein 50 [K26935]
* TIMD4 (102508323): T-cell immunoglobulin and mucin domain-containing protein 4 [K26936]
